Organism: Pseudogracilibacillus auburnensis. Proteins placed by automatic annotation (unreviewed entries).

Sub-pathway: UDP-N-acetyl-alpha-D-glucosamine from N-acetyl-alpha-D-glucosamine 1-phosphate
Step 1 of 1: UDP-N-acetylglucosamine diphosphorylase (EC 2.7.7.23); glucosamine-1-phosphate N-acetyltransferase (EC 2.3.1.157). Genes: glmU (DFR56_12141, A0A2V3VIL6)
  N-acetyl-alpha-D-glucosamine 1-phosphate + UTP + H(+) = UDP-N-acetyl-alpha-D-glucosamine + diphosphate [RHEA:13509]
  alpha-D-glucosamine 1-phosphate + acetyl-CoA = N-acetyl-alpha-D-glucosamine 1-phosphate + CoA + H(+) [RHEA:13725]

Pathway: UDP-N-acetyl-alpha-D-glucosamine biosynthesis (nucleotide-sugar biosynthesis) in Pseudogracilibacillus auburnensis.
